Organism: Penicillium camemberti FM 013. Proteins placed by automatic annotation (unreviewed entries).

Other members. Genes: PCAMFM013_S015g000068 (A0A0G4PGT1)

Pathway: S-adenosylmethioninamine biosynthesis (amine and polyamine biosynthesis) in Penicillium camemberti FM 013.
